Benzoate degradation - Streptococcus rubneri
KEGG pathway srun00362
Organism: Streptococcus rubneri (Prokaryotes > Bacteria > Bacilli > Streptococcus)
Derived from the reference map by orthology, which does not show that the pathway is active here.
Only part of this genome's gene assignments is listed here.
Class: Metabolism > Xenobiotics biodegradation and metabolism

Reactions
  Catechol => 2-Hydroxymuconate semialdehyde. Catechol + Oxygen <=> 2-Hydroxymuconate semialdehyde (R00816, EC 1.13.11.2). Catalysed by catechol 2,3-dioxygenase: LPB404_06925.
  2-Hydroxymuconate <=> gamma-Oxalocrotonate (R03966, EC 5.3.2.6). Catalysed by 4-oxalocrotonate tautomerase: LPB404_05735.
  3-Sulfocatechol => 2-Hydroxymuconate. 3-Sulfocatechol + Oxygen + H2O <=> 2-Hydroxymuconate + Sulfite (R07795, EC 1.13.11.2). Catalysed by catechol 2,3-dioxygenase: LPB404_06925.
